A KEGG organism pathway
Organism: Pteropus vampyrus (large flying fox) (Eukaryotes > Animals > Mammals > Chiroptera)
The steps and any description are KEGG's general ones. This genome's genes are matched to them by orthology.

## Reactions
* Caffeine => 1,7-Dimethylxanthine. Caffeine + NADPH + Oxygen + H+ <=> 1,7-Dimethylxanthine + NADP+ + Formaldehyde + H2O (R07939, EC 1.14.14.1). Catalysed by cytochrome P450 family 1 subfamily A2: 111732470.
* 1-Methylxanthine => 1-Methyluric acid. 1-Methylxanthine + H2O + Oxygen <=> 1-Methyluric acid + Hydrogen peroxide (R07942, EC 1.17.3.2). Catalysed by xanthine dehydrogenase/oxidase: XDH (105299158).
* 1,3,7-Trimethyluric acid => 3,6,8-Trimethylallantoin. 1,3,7-Trimethyluric acid + Oxygen + 2 H2O <=> 3,6,8-Trimethylallantoin + CO2 + Hydrogen peroxide (R07981, EC 1.7.3.3). Catalysed by urate oxidase: 105289066.
* 1,7-Dimethylxanthine <=> 5-Acetylamino-6-formylamino-3-methyluracil (R07940, EC 2.3.1.5). Catalysed by arylamine N-acetyltransferase: 105310958, 105311124, 105311126, 105311249, 105311413.
* 1,7-Dimethylxanthine <=> 1-Methylxanthine (R07943, EC 1.14.14.1). Catalysed by cytochrome P450 family 1 subfamily A2: 111732470.
* 1,7-Dimethylxanthine <=> 1,7-Dimethyluric acid (R07945, EC 1.14.14.1). Catalysed by cytochrome P450 family 1 subfamily A2: 111732470.
* 1,7-Dimethylxanthine => 1,7-Dimethyluric acid. 1,7-Dimethylxanthine + Oxygen + H2O <=> 1,7-Dimethyluric acid + Hydrogen peroxide (R07977, EC 1.17.3.2). Catalysed by xanthine dehydrogenase/oxidase: XDH.
* Theobromine => 3,7-Dimethyluric acid. Theobromine + H2O + Oxygen <=> 3,7-Dimethyluric acid + Hydrogen peroxide (R07978, EC 1.17.3.2). Catalysed by xanthine dehydrogenase/oxidase: XDH.
* 7-Methylxanthine => 7-Methyluric acid. 7-Methylxanthine + Oxygen + H2O <=> 7-Methyluric acid + Hydrogen peroxide (R07979, EC 1.17.3.2). Catalysed by xanthine dehydrogenase/oxidase: XDH.

## Compounds on the reference map, across all species
Glyoxylate; Xanthine; Xanthosine; Theophylline; Theobromine; Caffeine; 1,7-Dimethylxanthine; 7-Methylxanthosine; 7-Methylxanthine; 7-Methyluric acid; 1,7-Dimethyluric acid; 3-Methylxanthine; 1-Methylxanthine; 1-Methyluric acid; 3,7-Dimethyluric acid; 1,3,7-Trimethyluric acid; 3,6,8-Trimethylallantoin; N-Methylurea; N,N'-Dimethylurea; 5-Acetylamino-6-formylamino-3-methyluracil; 5-Acetylamino-6-amino-3-methyluracil; 1,3,7-Trimethyl-5-hydroxyisourate

The pathway described above: Caffeine metabolism - Pteropus vampyrus (large flying fox)
KEGG pathway pvp00232
Class: Metabolism > Biosynthesis of other secondary metabolites

## Related pathways
* Purine metabolism; Glyoxylate and dicarboxylate metabolism
